AGORA2 Veillonella atypica ACS 134 V Col7a: Valine, leucine, and isoleucine metabolism
Organism: Veillonella atypica ACS 134 V Col7a
26 reactions and 22 genes.

1. (2S)-alpha-Leucine 2,3-aminomutase
   L-leucine <-> (3R)-beta-Leucine  (cytosol)
   Genes: HMPREF9684_RS03915 or WP_039926781.1

2. dihydroxy-acid dehydratase (2,3-dihydroxy-3-methylbutanoate), EC 4.2.1.9
   (R)-2,3-Dihydroxy-3-methylbutanoate -> 3-methyl-2-oxobutanoate + Water  (cytosol)
   Genes: 866778.4.876.peg

3. 3-methyl-2-oxobutanoate synthase, EC 2.3.3.13, 4.1.3.12
   3-Carboxy-3-hydroxy-4-methylpentanoate + Coenzyme A + proton <-> 3-methyl-2-oxobutanoate + Acetyl-CoA + Water  (cytosol)
   Genes: 866778.4.1628.peg

4. Valine Transaminase, EC 2.6.1.42, 2.6.1.6
   2-Oxoglutarate + L-valine <-> 3-methyl-2-oxobutanoate + L-glutamate  (cytosol)
   Genes: 866778.4.1258_18.peg

5. Isoleucine Transaminase, EC 2.6.1.42
   2-Oxoglutarate + L-isoleucine <-> 3-methyl-2-oxopentanoate + L-glutamate  (cytosol)
   Genes: 866778.4.1258_18.peg

6. 2-oxoisovalerate dehydrogenase (acylating; 3-methyl-2-oxopentanoate), EC 1.2.1.25
   3-methyl-2-oxopentanoate + Coenzyme A + Nicotinamide adenine dinucleotide -> 2-methylbutanoyl-CoA(4-) + Carbon dioxide + Nicotinamide adenine dinucleotide - reduced  (cytosol)

7. Leucine Transaminase, EC 2.6.1.42, 2.6.1.6, 2.6.1.67
   2-Oxoglutarate + L-leucine <-> 4-methyl-2-oxopentanoate + L-glutamate  (cytosol)
   Genes: 866778.4.1258_18.peg

8. 2-oxoisovalerate dehydrogenase (acylating; 4-methyl-2-oxopentaoate), EC 1.2.1.25
   4-methyl-2-oxopentanoate + Coenzyme A + Nicotinamide adenine dinucleotide <-> Carbon dioxide + Isovaleryl-CoA + Nicotinamide adenine dinucleotide - reduced  (cytosol)

9. (2R,3S)-3-methylmalate:NAD+ oxidoreductase
   D-erythro-3-Methylmalate + Nicotinamide adenine dinucleotide -> 2-Oxobutanoate + Carbon dioxide + Nicotinamide adenine dinucleotide - reduced  (cytosol)
   Genes: 866778.4.1625.peg

10. (S)-2-Aceto-2-hydroxybutanoate pyruvate-lyase (carboxylating), EC 2.2.1.6
   2-Oxobutanoate + Hydroxy ethyl Thiamin diphosphate <-> (S)-2-Aceto-2-hydroxybutanoate + Thiamine diphosphate  (cytosol)
   Genes: 866778.4.1835_7.peg or 866778.4.1836_6.peg or 866778.4.873_7.peg or 866778.4.874_6.peg

11. (S)-2-Aceto-2-hydroxybutanoate isomerase, EC 1.1.1.86, 5.4.99.3
   (S)-2-Aceto-2-hydroxybutanoate <-> (R)-3-Hydroxy-3-methyl-2-oxopentanoate  (cytosol)
   Genes: (HMPREF9684_RS04460 or WP_005380378.1) or (WP_005380378.1 or HMPREF9684_RS04460)

12. (R)-2,3-Dihydroxy-3-methylpentanoate:NADP+ oxidoreductase, EC 1.1.1.86
   (R)-2,3-Dihydroxy-3-methylpentanoate + Nicotinamide adenine dinucleotide phosphate <-> (R)-3-Hydroxy-3-methyl-2-oxopentanoate + proton + Nicotinamide adenine dinucleotide phosphate - reduced  (cytosol)
   Genes: (HMPREF9684_RS04460 or WP_005380378.1) or (HMPREF9684_RS04460 or WP_005380378.1)

13. ketol-acid reductoisomerase (2-Acetolactate), EC 1.1.1.86
   (S)-2-Aceto-2-hydroxybutanoate + proton + Nicotinamide adenine dinucleotide phosphate - reduced <-> (R)-2,3-Dihydroxy-3-methylpentanoate + Nicotinamide adenine dinucleotide phosphate  (cytosol)
   Genes: 866778.4.871.peg

14. Dihydroxy-acid dehydratase (2,3-dihydroxy-3-methylpentanoate), EC 4.2.1.9
   (R)-2,3-Dihydroxy-3-methylpentanoate -> 3-methyl-2-oxopentanoate + Water  (cytosol)
   Genes: 866778.4.876.peg

15. pyruvatethiamin diphosphate acetaldehydetransferase, EC 2.2.1.6
   proton + Pyruvate + Thiamine diphosphate -> Carbon dioxide + Hydroxy ethyl Thiamin diphosphate  (cytosol)
   Genes: (HMPREF9684_RS04475 or HMPREF9684_RS09525) and (ilvN or ilvN or HMPREF9684_RS09520 or HMPREF9684_RS04470)

16. 2-Acetolactate pyruvate-lyase (carboxylating), EC 2.2.1.6
   (S)-2-Acetolactate + Thiamine diphosphate <-> Hydroxy ethyl Thiamin diphosphate + Pyruvate  (cytosol)
   Genes: 866778.4.1835_7.peg or 866778.4.1836_6.peg or 866778.4.873_7.peg or 866778.4.874_6.peg

17. 3-isopropylmalate dehydrogenase (EC 1.1.1.85)
   3-Carboxy-2-hydroxy-4-methylpentanoate + Nicotinamide adenine dinucleotide <-> 3-Carboxy-4-methyl-2-oxopentanoate + proton + Nicotinamide adenine dinucleotide - reduced  (cytosol)
   Genes: 866778.4.1625.peg

18. 2-Oxo-4-methyl-3-carboxypentanoate decarboxylation, EC 1.1.1.85
   3-Carboxy-4-methyl-2-oxopentanoate + proton -> 4-methyl-2-oxopentanoate + Carbon dioxide  (cytosol)

19. 3-isopropylmalate dehydratase, EC 4.2.1.33
   3-Carboxy-2-hydroxy-4-methylpentanoate <-> 2-Isopropylmaleate + Water  (cytosol)
   Genes: 866778.4.1626_16.peg or 866778.4.1627_15.peg

20. 2-isopropylmalate hydratase, EC 4.2.1.33
   2-Isopropylmaleate + Water <-> 3-Carboxy-3-hydroxy-4-methylpentanoate  (cytosol)
   Genes: 866778.4.1626_16.peg or 866778.4.1627_15.peg

21. ketol-acid reductoisomerase (2,3-dihydroxy-3-methylbutanoate), EC 1.1.1.86
   (R)-2,3-Dihydroxy-3-methylbutanoate + Nicotinamide adenine dinucleotide phosphate <-> (S)-2-Acetolactate + proton + Nicotinamide adenine dinucleotide phosphate - reduced  (cytosol)
   Genes: 866778.4.871.peg

22. (S)-2-Acetolactate isomerase, EC 5.4.99.3, 1.1.1.86
   (S)-2-Acetolactate <-> 2-Oxo-3-hydroxyisovalerate  (cytosol)
   Genes: 866778.4.871.peg

23. ketol-acid reductoisomerase (2,3-dihydroxy-3-methylbutanoate), EC 1.1.1.86
   (R)-2,3-Dihydroxy-3-methylbutanoate + Nicotinamide adenine dinucleotide phosphate <-> 2-Oxo-3-hydroxyisovalerate + proton + Nicotinamide adenine dinucleotide phosphate - reduced  (cytosol)
   Genes: 866778.4.871.peg

24. 2-Methylacetyl-CoA thiolase, EC 2.3.1.16
   2-methylacetoacetyl-CoA(4-) + Coenzyme A -> Acetyl-CoA + Propanoyl-CoA  (cytosol)
   Genes: HMPREF9684_RS06035

25. Methylmalonyl Coenzyme A Decarboxylase, EC 4.1.1.9
   proton + (S)-methylmalonyl-CoA(5-) -> Carbon dioxide + Propanoyl-CoA  (cytosol)

26. (2R,3S)-2-methylmalyl-CoA hydro-lyase (2-methylfumaryl-CoA-forming)
   L-erythro-3-Methylmalyl-CoA <-> Water + proton + Mesaconyl-CoA  (cytosol)
   Genes: WP_005380338.1

Genes: HMPREF9684_RS04460, WP_005380378.1, 866778.4.1628.peg, 866778.4.1835_7.peg, 866778.4.1836_6.peg, 866778.4.873_7.peg, 866778.4.874_6.peg, HMPREF9684_RS04475, HMPREF9684_RS09525, ilvN, HMPREF9684_RS09520, HMPREF9684_RS04470, 866778.4.871.peg, HMPREF9684_RS03915, WP_039926781.1, 866778.4.876.peg, 866778.4.1258_18.peg, 866778.4.1625.peg, 866778.4.1626_16.peg, 866778.4.1627_15.peg, HMPREF9684_RS06035, WP_005380338.1